Protein translocation > nucleus > nucleocytoplasmic transport > nuclear pore complex (NPC) > nuclear basket
Amborella trichopoda, MapMan bin assignment (PLAZA 5.0)

Identifier: 23.5.1.1.5
Parent bin: Protein translocation > nucleus > nucleocytoplasmic transport > nuclear pore complex (NPC)
Child terms with annotated genes: Protein translocation > nucleus > nucleocytoplasmic transport > nuclear pore complex (NPC) > nuclear basket > nucleoporin (NUP50) (1); Protein translocation > nucleus > nucleocytoplasmic transport > nuclear pore complex (NPC) > nuclear basket > nucleoporin (NUA) (1); Protein translocation > nucleus > nucleocytoplasmic transport > nuclear pore complex (NPC) > nuclear basket > nucleoporin (NUP1/NUP136) (1)

Protein translocation > nucleus > nucleocytoplasmic transport > nuclear pore complex (NPC) > nuclear basket > nucleoporin (NUP50) (1):
- ATR1120G115

Protein translocation > nucleus > nucleocytoplasmic transport > nuclear pore complex (NPC) > nuclear basket > nucleoporin (NUA) (1):
- ATR1127G224

Protein translocation > nucleus > nucleocytoplasmic transport > nuclear pore complex (NPC) > nuclear basket > nucleoporin (NUP1/NUP136) (1):
- ATR0697G055
